AMP biosynthesis via salvage pathway in Hericium alpestre

Class: Purine metabolism. Proteins placed by automatic annotation (unreviewed entries).

Sub-pathway: AMP from adenosine
Step 1 of 1: adenosine kinase (EC 2.7.1.20). Genes: EWM64_g9645 (A0A4Y9ZK12)
  adenosine + ATP = AMP + ADP + H(+) [RHEA:20824]
